Photobacterium_phosphoreum_S49_bc44_testmultiplegenomes (TheMEMOLab/SalmonMicrobialGenomeAtlas_SMGA): genome-scale metabolic model of Photobacterium phosphoreum
File Photobacterium_phosphoreum_S49_bc44_testmultiplegenomes.mat in the GitHub repository TheMEMOLab/SalmonMicrobialGenomeAtlas_SMGA.

The model has 1393 reactions, 1211 metabolites and 1285 genes. Metabolites by compartment: cytosol 1086, extracellular space 125.
The model file names no subsystems; reactions are grouped by the subsystem or pathway that their identifiers have in BiGG, VMH, KEGG or MetaCyc, so a group may be only a fragment of its pathway.

Subsystems (reactions, genes):
- Reactions with no subsystem: 324, 306
- Transport: 152, 302
- Exchange/demand reaction: 120, 0
- Purine metabolism: 81, 86
- Pyrimidine metabolism: 64, 48
- Fatty acid biosynthesis: 35, 24
- Glycine, serine and threonine metabolism: 26, 45
- Arginine and proline metabolism: 24, 37
- Porphyrin and chlorophyll metabolism: 24, 21
- Alanine, aspartate and glutamate metabolism: 22, 47
- Lipopolysaccharide biosynthesis: 21, 25
- Glycolysis / Gluconeogenesis: 19, 38
- Phenylalanine, tyrosine and tryptophan biosynthesis: 19, 18
- Nicotinate and nicotinamide metabolism: 17, 34
- Cysteine and methionine metabolism: 17, 17
- Ubiquinone and other terpenoid-quinone biosynthesis: 17, 20
- Amino sugar and nucleotide sugar metabolism: 14, 18
- Folate biosynthesis: 14, 16
- Pentose phosphate pathway: 14, 15
- Fatty acid elongation: 14, 8
- Pantothenate and CoA biosynthesis: 13, 12
- Vitamin B6 metabolism: 12, 11
- Pyruvate metabolism: 12, 19
- Fatty Acid Degradation: 12, 10
- Lysine biosynthesis: 12, 11
- Histidine metabolism: 12, 10
- Citrate cycle (TCA cycle): 11, 15
- Valine, leucine and isoleucine biosynthesis: 11, 17
- Terpenoid backbone biosynthesis: 11, 9
- Glyoxylate and dicarboxylate metabolism: 10, 21
- Thiamine metabolism: 10, 12
- Riboflavin metabolism: 9, 11
- One carbon pool by folate: 9, 12
- Exchange and demand reactions: 8, 0
- Galactose metabolism: 8, 15
- Fructose and mannose metabolism: 8, 12
- Valine, leucine and isoleucine degradation: 8, 9
- biotin biosynthesis I: 8, 12
- Glutathione metabolism: 7, 19
- Methane metabolism: 7, 15
- Propanoate metabolism: 7, 17
- Biotin metabolism: 7, 8
- Peptidoglycan biosynthesis: 7, 6
- Nitrogen metabolism: 6, 10
- molybdenum cofactor biosynthesis: 6, 9
- superpathway of chorismate metabolism: 5, 4
- Lysine degradation: 5, 4
- Glycerophospholipid metabolism: 5, 6
- Streptomycin biosynthesis: 5, 7
- Pentose and glucuronate interconversions: 4, 5
- Glycerolipid metabolism: 4, 11
- Phenylalanine metabolism: 3, 12
- D-Glutamine and D-glutamate metabolism: 3, 4
- Sulfur metabolism: 3, 10
- Carbon fixation in photosynthetic organisms: 3, 5
- Taurine and hypotaurine metabolism: 2, 4
- D-Alanine metabolism: 2, 3
- Carbon fixation pathways in prokaryotes: 2, 5
- Phosphonate and phosphinate metabolism: 2, 2
- beta-Alanine metabolism: 2, 3
- Inositol phosphate metabolism: 2, 1
- Butanoate metabolism: 2, 5
- Benzoate degradation: 2, 2
- adenosylcobalamin biosynthesis II (aerobic): 2, 3
- long-chain fatty acid activation: 2, 4
- Lipoic acid metabolism: 2, 1
- glycerol-3-phosphate to cytochrome bo oxidase electron transfer: 2, 5
- Lipid A-core biosynthesis (E. coli K-12): 2, 1
- aerobic respiration I (cytochrome c): 2, 17
- thiazole biosynthesis II (aerobic bacteria): 2, 2
- bis(guanylyl molybdenum cofactor) biosynthesis: 2, 1
- (aminomethyl)phosphonate degradation: 1, 2
- Starch and sucrose metabolism: 1, 1
- iron reduction and absorption: 1, 0
- pyruvate fermentation to acetate and lactate I: 1, 3
- pyruvate fermentation to ethanol II: 1, 1
- superoxide radicals degradation: 1, 3
- pentose phosphate pathway (oxidative branch) I: 1, 1
- glycerol degradation V: 1, 1
- superpathway of (Kdo)2-lipid A biosynthesis: 1, 2
- sedoheptulose bisphosphate bypass: 1, 2
- L-lysine biosynthesis I: 1, 1
- phenylmercury acetate degradation: 1, 2
- Aminobenzoate degradation: 1, 1
- Biosynthesis of siderophore group nonribosomal peptides: 1, 2
- Selenocompound metabolism: 1, 1
- Cyanoamino acid metabolism: 1, 1
- 2-deoxy-D-glucose 6-phosphate degradation: 1, 1
- Tryptophan metabolism: 1, 0
- Tyrosine metabolism: 1, 1
- rubber biosynthesis: 1, 2
- superpathway of purine nucleotides de novo biosynthesis II: 1, 1
- formaldehyde oxidation II (glutathione-dependent): 1, 2
- ophiobolin F biosynthesis: 1, 1
- 1,3-propanediol biosynthesis (engineered): 1, 2
- glycerol degradation I: 1, 2
- S-adenosyl-L-methionine cycle I: 1, 1
- 9-decynoate biosynthesis: 1, 8
- enterobacterial common antigen biosynthesis: 1, 1
- ATP biosynthesis: 1, 19
- superpathway of histidine, purine, and pyrimidine biosynthesis: 1, 1
- sporopollenin precursors biosynthesis: 1, 1
- Biosynthesis of unsaturated fatty acids: 1, 1
- mixed acid fermentation: 1, 5
- superpathway of methylglyoxal degradation: 1, 1
- spermine and spermidine degradation I: 1, 1
- bis(tungstenpterin) cofactor biosynthesis: 1, 3
- superpathway of phospholipid biosynthesis I (bacteria): 1, 2
- heterolactic fermentation: 1, 1
- S-methyl-5'-thioadenosine degradation III: 1, 3
- base-degraded thiamine salvage: 1, 1
- thiamine diphosphate biosynthesis I (E. coli): 1, 2
- lipoate biosynthesis and incorporation III (Bacillus): 1, 1
- L-lysine degradation VII: 1, 0
- guanylyl molybdenum cofactor biosynthesis: 1, 1
- cytidylyl molybdenum cofactor biosynthesis: 1, 1
- UDP-N-acetyl-beta-L-fucosamine biosynthesis: 1, 1
- biotin biosynthesis II: 1, 1
- pyoverdine I biosynthesis: 1, 1
- thiazole biosynthesis I (facultative anaerobic bacteria): 1, 2
- methylerythritol phosphate pathway I: 1, 1
- methanogenesis from H2 and CO2: 1, 2
- prenylated FMNH2 biosynthesis: 1, 1

Biomass reaction GramNegativeBiomass auto biomass: 40.1102 ATP + 35.5403 H2O + 0.00280616 Thiamine diphosphate + 0.00280616 Riboflavin + 0.00280616 Nicotinamide adenine dinucleotide + 0.00280616 Fe2+ + 0.00280616 Iron (Fe3+) + 0.00280616 Nicotinamide adenine dinucleotide phosphate + 0.219088 L-Glutamate + 0.219088 L-Glutamine + 0.00280616 Reduced glutathione + 0.00280616 Coenzyme A + 0.0908319 UTP + 0.00280616 FMN + 0.00280616 Flavin adenine dinucleotide oxidized + 0.00280616 Pyridoxal 5'-phosphate + 0.127801 L-Methionine + 0.00280616 S-Adenosyl-L-methionine + 0.179456 L-Serine + 0.427934 L-Alanine + 0.00280616 Protoheme + 0.135407 GTP + 0.200831 L-Aspartate + 0.50987 Glycine + 0.00280616 UDP-N-acetyl-D-glucosamine + 0.285438 L-Lysine + 0.200831 L-Asparagine + 0.0841036 CTP + 0.00280616 Sulfate + 0.246697 L-Arginine + 0.0472019 L-Tryptophan + 0.154519 L-Phenylalanine + 0.120677 L-Tyrosine + 0.211073 L-Threonine + 0.0761465 L-Cysteine + 0.00280616 5,6,7,8-Tetrahydrofolate + 0.00280616 10-Formyltetrahydrofolate + 0.00280616 5-Methyltetrahydrofolate + 0.00280616 Biotin + 0.375389 L-Leucine + 0.0192909 DATP + 0.00280616 Putrescine + 0.0792636 L-Histidine + 0.352233 L-Valine + 0.184355 L-Proline + 0.00280616 Adenosylcobalamin + 0.0127538 DGTP + 0.00280616 Spermidine + 0.0192909 DTTP + 0.241799 L-Isoleucine + 0.0127538 DCTP + 0.00280616 Siroheme + 0.0250106 Undecaprenyl diphosphate + 0.00280616 Manganese + 0.00280616 Zinc + 0.00280616 Potassium + 0.00280616 ACP + 0.00280616 Calcium + 0.00280616 Copper + 0.00280616 Magnesium + 0.0311453 Phosphatidylethanolamine (dioctadecanoyl, n-C18:0) + 0.0311453 Phosphatidylglycerol (dioctadecanoyl, n-C18:0) + 0.00280616 Chloride + 0.00280616 Co2+ + 0.00280616 Ubiquinone-8 + 0.00280616 Menaquinone 8 + 0.00280616 2-Demethylmenaquinone 8 + 0.0250106 Core oligosaccharide lipid A + 0.0250106 PGP + 0.0311453 Cardiolipin (tetraoctadecanoyl, n-C18:0) + proteinsynth + dnarep + rnatrans => 40 H+ + 40 ADP + 39.9972 Phosphate + Biomass: total + 0.484608 Diphosphate + 0.00280616 5,6-Dimethylbenzimidazole + 0.00280616 Cobinamide + 0.00280616 Apoprotein + 0.0250106 PGPm1